Methane metabolism - Pseudobdellovibrio exovorus
KEGG pathway bex00680
Organism: Pseudobdellovibrio exovorus (Prokaryotes > Bacteria > Bdellovibrionota > Pseudobdellovibrio)
Projected from a reference pathway through KEGG orthologs, so not all of it need apply to this organism.
Only part of this genome's gene assignments is listed here.
Class: Metabolism > Energy metabolism

Methane is metabolized principally by methanotrophs and methanogens in the global carbon cycle. Methanotrophs consume methane as the only source of carbon, while methanogens produce methane as a metabolic byproduct. Methylotrophs, which are microorganisms that can obtain energy for growth by oxidizing one-carbon compounds, such as methanol and methane, are situated between methanotrophs and methanogens. Methanogens can obtain energy for growth by converting a limited number of substrates to methane under anaerobic conditions. Three types of methanogenic pathways are known: CO2 to methane, methanol to methane, and acetate to methane. Methanogens use 2-mercaptoethanesulfonate (CoM; coenzyme M) as the terminal methyl carrier in methanogenesis and have four enzymes for CoM biosynthesis. Coenzyme B-Coenzyme M heterodisulfide reductase (Hdr), requiring for the final reaction steps of methanogenic pathway, is divided into two types: cytoplasmic HdrABC in most methanogens and membrane-bound HdrED in Methanosarcina species. In methanotrophs and methyltrophs methane is oxidized to form formaldehyde, which is at the diverging point for further oxidation to CO2 for energy source and assimilation for biosynthesis. There are three pathways that convert formaldehyde to C2 or C3 compounds: serine pathway, ribulose monophosphate pathway, and xylulose monophosphate pathway. The first two pathways are found in prokaryotes and the third is found in yeast. As a special case of methylotrophs, various amines can be used as carbon sources in trimethylamine metabolism.

Reactions
- Glycine => L-Serine. 5,10-Methylenetetrahydrofolate + Glycine + H2O <=> Tetrahydrofolate + L-Serine (R00945, EC 2.1.2.1). Catalysed by glycine hydroxymethyltransferase: A11Q_1326.
- 2-Phospho-D-glycerate <=> Phosphoenolpyruvate. 2-Phospho-D-glycerate <=> Phosphoenolpyruvate + H2O (R00658, EC 4.2.1.11). Catalysed by enolase 1/2/3: A11Q_711.
- Phosphoenolpyruvate => Oxaloacetate. Orthophosphate + Oxaloacetate <=> H2O + Phosphoenolpyruvate + CO2 (R00345, EC 4.1.1.31). Catalysed by phosphoenolpyruvate carboxylase: A11Q_1230.
- Oxaloacetate => (S)-Malate. (S)-Malate + NAD+ <=> Oxaloacetate + NADH + H+ (R00342, EC 1.1.1.37). Catalysed by malate dehydrogenase: A11Q_2510.
- Acetate <=> Acetyl-CoA. ATP + Acetate + CoA <=> AMP + Diphosphate + Acetyl-CoA (R00235, EC 6.2.1.1). Catalysed by acetyl-CoA synthetase: A11Q_1634.
- (2R)-3-Sulfolactate => 3-Sulfopyruvate. (2R)-3-Sulfolactate + NAD+ <=> 3-Sulfopyruvate + NADH + H+ (R07136, EC 1.1.1.37). Catalysed by malate dehydrogenase: A11Q_2510.
- Glycerone phosphate <=> D-Fructose 1,6-bisphosphate. D-Fructose 1,6-bisphosphate <=> Glycerone phosphate + D-Glyceraldehyde 3-phosphate (R01068, EC 4.1.2.13). Catalysed by fructose-bisphosphate aldolase, class I: A11Q_1021.
- D-Fructose 6-phosphate => D-Fructose 1,6-bisphosphate. ATP + D-Fructose 6-phosphate <=> ADP + D-Fructose 1,6-bisphosphate (R00756, EC 2.7.1.11). Catalysed by 6-phosphofructokinase 1: A11Q_2123.
- 3-Phospho-D-glycerate => 3-Phosphonooxypyruvate. 3-Phospho-D-glycerate + NAD+ <=> 3-Phosphonooxypyruvate + NADH + H+ (R01513, EC 1.1.1.95). Catalysed by D-3-phosphoglycerate dehydrogenase / 2-oxoglutarate reductase: A11Q_1710, A11Q_1843.
- L-Serine => 5,10-Methylenetetrahydromethanopterin. L-Serine + 5,6,7,8-Tetrahydromethanopterin <=> 5,10-Methylenetetrahydromethanopterin + Glycine + H2O (R09099, EC 2.1.2.1). Catalysed by glycine hydroxymethyltransferase: A11Q_1326.
- 2-Phospho-D-glycerate <=> 3-Phospho-D-glycerate (R01518, EC 5.4.2.11). Catalysed by 2,3-bisphosphoglycerate-dependent phosphoglycerate mutase: A11Q_1814; 2,3-bisphosphoglycerate-dependent phosphoglycerate mutase: A11Q_786.
